One subsystem of EMBL GEMs Thermosipho affectus ik275mar, a genome-scale metabolic model of Thermosipho affectus ik275mar: 18 reactions and 11 genes.
The model file names no subsystems; reactions are grouped by the subsystem or pathway that their identifiers have in BiGG, VMH, KEGG or MetaCyc, so a group may be only a fragment of its pathway.

1. Acetylornithine deacetylase, EC 3.5.1.16
   N2-Acetyl-L-ornithine + H2O -> Acetate + Ornithine  (cytosol)
   Genes: WP_077197870.1

2. Ornithine carbamoyltransferase, EC 2.1.3.3
   Carbamoyl phosphate + Ornithine <-> L-Citrulline + H+ + Phosphate  (cytosol)
   Genes: WP_075665130.1 or WP_077197871.1

3. Ornithine Decarboxylase, EC 4.1.1.17
   H+ + Ornithine -> CO2 + Putrescine  (cytosol)
   Genes: WP_077287834.1

4. Spermidine synthase, EC 2.5.1.16
   S-Adenosylmethioninamine + Putrescine -> 5-Methylthioadenosine + H+ + Spermidine  (cytosol)
   Genes: WP_075666732.1

5. Methylthioadenosine nucleosidase, EC 3.2.2.9
   5-Methylthioadenosine + H2O -> 5-Methylthio-D-ribose + Adenine  (cytosol)
   Genes: WP_077198027.1

6. 5-methylthioribose kinase, EC 2.7.1.100
   5-Methylthio-D-ribose + ATP -> ADP + H+ + 5-Methylthio-5-deoxy-D-ribose 1-phosphate  (cytosol)

7. 5-methylthioribose-1-phosphate isomerase, EC 5.3.1.23
   5-Methylthio-5-deoxy-D-ribose 1-phosphate <-> 5-Methylthio-5-deoxy-D-ribulose 1-phosphate  (cytosol)
   Genes: WP_075665466.1 or WP_077198482.1

8. 5-Methylthio-5-deoxy-D-ribulose 1-phosphate dehydratase, EC 4.2.1.109
   5-Methylthio-5-deoxy-D-ribulose 1-phosphate -> H2O + 2,3-diketo-5-methylthio-1-phosphopentane  (cytosol)

9. 2 3 diketo 5 methylthio 1 phosphopentane degradation reaction
   3 H2O + 2,3-diketo-5-methylthio-1-phosphopentane -> Formate + 6 H+ + Phosphate + 2-keto-4-methylthiobutyrate  (cytosol)

10. 2-keto-4-methylthiobutyrate transamination, EC 2.6.1.5, 2.6.1.57
   L-Glutamate + 2-keto-4-methylthiobutyrate -> 2-Oxoglutarate + L-Methionine  (cytosol)
   Genes: WP_077198490.1

11. Acetylornithine transaminase, EC 2.6.1.11
   N2-Acetyl-L-ornithine + 2-Oxoglutarate <-> N-Acetyl-L-glutamate 5-semialdehyde + L-Glutamate  (cytosol)
   Genes: WP_077197773.1

12. N-acetylornithine deacetylase
   N-Acetyl-L-glutamate 5-semialdehyde + H2O -> Acetate + L-Glutamate 5-semialdehyde  (cytosol)
   Genes: WP_077197870.1

13. L-glutamate 5-semialdehyde dehydratase (spontaneous)
   L-Glutamate 5-semialdehyde -> 1-Pyrroline-5-carboxylate + H+ + H2O  (cytosol)
   Genes: none (spontaneous)

14. Pyrroline-5-carboxylate reductase, EC 1.5.1.2
   1-Pyrroline-5-carboxylate + 2 H+ + Nicotinamide adenine dinucleotide phosphate - reduced -> Nicotinamide adenine dinucleotide phosphate + L-Proline  (cytosol)

15. N-acetylglutamate synthase, EC 2.3.1.1
   Acetyl-CoA + L-Glutamate -> N-Acetyl-L-glutamate + Coenzyme A + H+  (cytosol)

16. Ornithine transaminase, EC 2.6.1.13
   2-Oxoglutarate + Ornithine -> L-Glutamate + L-Glutamate 5-semialdehyde  (cytosol)
   Genes: WP_077197773.1

17. 5  methylthioadenosine phosphorylase, EC 2.4.2.28
   5-Methylthioadenosine + Phosphate -> Adenine + 5-Methylthio-5-deoxy-D-ribose 1-phosphate  (cytosol)

18. Adenosylmethionine decarboxylase, EC 4.1.1.50
   S-Adenosyl-L-methionine + H+ -> S-Adenosylmethioninamine + CO2  (cytosol)
   Genes: WP_077198446.1

Subsystem: Arginine and proline metabolism